Pathway: Alanine, aspartate and glutamate metabolism - Sanguibacter biliveldensis
KEGG pathway sbil00250
Organism: Sanguibacter biliveldensis (Prokaryotes > Bacteria > Actinomycetota > Sanguibacter)
Projected from a reference pathway through KEGG orthologs, so not all of it need apply to this organism.
Only part of this genome's gene assignments is listed here.
Class: Metabolism > Amino acid metabolism

GABA (gamma-Aminobutyrate) shunt (module M00027, partly present)
(1) L-Glutamate => 4-Aminobutanoate. L-Glutamate <=> 4-Aminobutanoate + CO2 (R00261, EC 4.1.1.15). Catalysed by glutamate decarboxylase: SANBI_001556.
(2) 4-Aminobutanoate <=> Succinate semialdehyde. Reaction R01648 or R10178.
(3) Succinate semialdehyde => Succinate. Succinate semialdehyde + NAD+ + H2O <=> Succinate + NADH + H+ (R00713, EC 1.2.1.16). Catalysed by succinate-semialdehyde dehydrogenase / glutarate-semialdehyde dehydrogenase: SANBI_002288, SANBI_002825. Alternatively: Succinate semialdehyde + NADP+ + H2O <=> Succinate + NADPH + H+ (R00714, EC 1.2.1.16, 1.2.1.79). Catalysed by succinate-semialdehyde dehydrogenase / glutarate-semialdehyde dehydrogenase: SANBI_002288, SANBI_002825.

Further reactions
  L-Glutamate <=> Ammonia + 2-Oxoglutarate. L-Glutamate + NAD+ + H2O <=> 2-Oxoglutarate + Ammonia + NADH + H+ (R00243, EC 1.4.1.3). Catalysed by glutamate dehydrogenase (NAD(P)+): SANBI_000821.
  L-Glutamate <=> Ammonia + 2-Oxoglutarate. L-Glutamate + NADP+ + H2O <=> 2-Oxoglutarate + Ammonia + NADPH + H+ (R00248, EC 1.4.1.13, 1.4.1.3, 1.4.1.4). Catalysed by glutamate dehydrogenase (NAD(P)+): SANBI_000821; glutamate dehydrogenase (NADP+): gdhA (SANBI_003330); glutamate synthase (NADPH) large chain: gltB (SANBI_002027); glutamate synthase (NADPH) small chain: SANBI_002026.
  L-Glutamine + 2-Oxoglutarate => L-Glutamate. 2 L-Glutamate + NADP+ <=> L-Glutamine + 2-Oxoglutarate + NADPH + H+ (R00114, EC 1.4.1.13). Catalysed by glutamate synthase (NADPH) large chain: gltB; glutamate synthase (NADPH) small chain: SANBI_002026.
  L-Glutamate => L-Glutamine. ATP + L-Glutamate + Ammonia <=> ADP + Orthophosphate + L-Glutamine (R00253, EC 6.3.1.2). Catalysed by glutamine synthetase: SANBI_001342, SANBI_001455, glnA (SANBI_001463).
  L-Glutamine => Ammonia + L-Glutamate. L-Glutamine + H2O <=> L-Glutamate + Ammonia (R00256, EC 3.5.1.2, 6.3.5.5). Catalysed by glutaminase: glsA (SANBI_003725); carbamoyl-phosphate synthase large subunit: carB (SANBI_001747), SANBI_002218; carbamoyl-phosphate synthase small subunit: carA (SANBI_001746); phosphoribosylformylglycinamidine synthase subunit PurQ / glutaminase: purQ (SANBI_003414).
  L-Glutamine => Carbamoyl phosphate. 2 ATP + L-Glutamine + HCO3- + H2O <=> 2 ADP + Orthophosphate + L-Glutamate + Carbamoyl phosphate (R00575, EC 6.3.5.5). Catalysed by carbamoyl-phosphate synthase large subunit: carB, SANBI_002218; carbamoyl-phosphate synthase small subunit: carA.
  L-Glutamine => D-Glucosamine 6-phosphate. L-Glutamine + D-Fructose 6-phosphate <=> L-Glutamate + D-Glucosamine 6-phosphate (R00768, EC 2.6.1.16). Catalysed by glutamine---fructose-6-phosphate transaminase (isomerizing): glmS (SANBI_002859), SANBI_003581.
  L-Glutamine => 5-Phosphoribosylamine. 5-Phosphoribosylamine + Diphosphate + L-Glutamate <=> L-Glutamine + 5-Phospho-alpha-D-ribose 1-diphosphate + H2O (R01072, EC 2.4.2.14). Catalysed by amidophosphoribosyltransferase: purF (SANBI_003325).
  (S)-1-Pyrroline-5-carboxylate <=> L-Glutamate. (S)-1-Pyrroline-5-carboxylate + NAD+ + 2 H2O <=> L-Glutamate + NADH + H+ (R00707, EC 1.2.1.88). Catalysed by RHH-type transcriptional regulator, proline utilization regulon repressor / proline dehydrogenase / delta 1-pyrroline-5-carboxylate dehydrogenase: SANBI_003272.
  (S)-1-Pyrroline-5-carboxylate <=> L-Glutamate. (S)-1-Pyrroline-5-carboxylate + NADP+ + 2 H2O <=> L-Glutamate + NADPH + H+ (R00708, EC 1.2.1.88). Catalysed by RHH-type transcriptional regulator, proline utilization regulon repressor / proline dehydrogenase / delta 1-pyrroline-5-carboxylate dehydrogenase: SANBI_003272.
  Pyruvate => L-Alanine. L-Alanine + NAD+ + H2O <=> Pyruvate + Ammonia + NADH + H+ (R00396, EC 1.4.1.1). Catalysed by alanine dehydrogenase: ald (SANBI_002060).
  L-Aspartate => Oxaloacetate. L-Aspartate + H2O + Oxygen <=> Oxaloacetate + Ammonia + Hydrogen peroxide (R00357, EC 1.4.3.16). Catalysed by L-aspartate oxidase: SANBI_003146.
  L-Asparagine => L-Aspartate. L-Asparagine + H2O <=> L-Aspartate + Ammonia (R00485, EC 3.5.1.1). Catalysed by L-asparaginase: SANBI_003650.
  L-Aspartate <=> L-Asparagine. ATP + L-Aspartate + L-Glutamine + H2O <=> AMP + Diphosphate + L-Asparagine + L-Glutamate (R00578, EC 6.3.5.4). Catalysed by asparagine synthase (glutamine-hydrolysing): SANBI_001995.
  L-Aspartate => N6-(1,2-Dicarboxyethyl)-AMP. GTP + IMP + L-Aspartate <=> GDP + Orthophosphate + N6-(1,2-Dicarboxyethyl)-AMP (R01135, EC 6.3.4.4). Catalysed by adenylosuccinate synthase: SANBI_003426.
  N6-(1,2-Dicarboxyethyl)-AMP => Fumarate. N6-(1,2-Dicarboxyethyl)-AMP <=> Fumarate + AMP (R01083, EC 4.3.2.2). Catalysed by adenylosuccinate lyase: purB (SANBI_003514).
  L-Aspartate => N-Carbamoyl-L-aspartate. Carbamoyl phosphate + L-Aspartate <=> Orthophosphate + N-Carbamoyl-L-aspartate (R01397, EC 2.1.3.2). Catalysed by aspartate carbamoyltransferase catalytic subunit: SANBI_001743.
  L-Aspartate => N-(L-Arginino)succinate. ATP + L-Citrulline + L-Aspartate <=> AMP + Diphosphate + N-(L-Arginino)succinate (R01954, EC 6.3.4.5). Catalysed by argininosuccinate synthase: SANBI_002182.
  N-(L-Arginino)succinate => Fumarate. N-(L-Arginino)succinate <=> Fumarate + L-Arginine (R01086, EC 4.3.2.1). Catalysed by argininosuccinate lyase: argH (SANBI_002181).
